MapMan bin: Chromatin organisation > nucleosome remodeling > SWR1 chromatin remodeling complex
Species: Zostera marina
Database: MapMan bin assignment (PLAZA 5.0)
Identifier: 12.4.4
Parent bin: Chromatin organisation > nucleosome remodeling
Child terms with annotated genes: Chromatin organisation > nucleosome remodeling > SWR1 chromatin remodeling complex > ATPase component PIE1 (1); Chromatin organisation > nucleosome remodeling > SWR1 chromatin remodeling complex > component SWC2 (1); Chromatin organisation > nucleosome remodeling > SWR1 chromatin remodeling complex > helicase component RVB (2); Chromatin organisation > nucleosome remodeling > SWR1 chromatin remodeling complex > methylation reader component MBD9 (1); Chromatin organisation > nucleosome remodeling > SWR1 chromatin remodeling complex > SWR1/NuA4-complexes shared module (3)

Chromatin organisation > nucleosome remodeling > SWR1 chromatin remodeling complex > ATPase component PIE1 (1):
- Zosma04g08720

Chromatin organisation > nucleosome remodeling > SWR1 chromatin remodeling complex > component SWC2 (1):
Zosma05g02710

Chromatin organisation > nucleosome remodeling > SWR1 chromatin remodeling complex > helicase component RVB (2):
Zosma05g17940, Zosma05g29550

Chromatin organisation > nucleosome remodeling > SWR1 chromatin remodeling complex > methylation reader component MBD9 (1):
- Zosma03g04350

Chromatin organisation > nucleosome remodeling > SWR1 chromatin remodeling complex > SWR1/NuA4-complexes shared module (3):
Zosma05g12640, Zosma05g31660, Zosma06g05040
